Methylglyoxal degradation in Verticillium nonalfalfae

Class: Secondary metabolite metabolism. Proteins placed by automatic annotation (unreviewed entries).

Sub-pathway: (R)-lactate from methylglyoxal
Step 1 of 2: lactoylglutathione lyase (EC 4.4.1.5). Genes: GLO1_1 (D7B24_003456, A0A3M9YKW6)
  (R)-S-lactoylglutathione = methylglyoxal + glutathione [RHEA:19069]
Step 2 of 2: hydroxyacylglutathione hydrolase (EC 3.1.2.6). Genes: GLO2 (D7B24_004422, A0A3M9XW19)
  an S-(2-hydroxyacyl)glutathione + H2O = a 2-hydroxy carboxylate + glutathione + H(+) [RHEA:21864]
